# DNA damage response > nucleotide excision repair (NER) > multi-functional TFIIh complex > core module > subunit XPD

Organism: Lonicera japonica
Source: MapMan bin assignment (PLAZA 5.0)

Genes assigned to this bin (1):
- Lj2A1174G27

Identifier: 14.6.3.2.1
Parent bin: DNA damage response > nucleotide excision repair (NER) > multi-functional TFIIh complex > core module
